5-deoxystrigol biosynthesis

Organism: Coccomyxa subellipsoidea C-169
Source: CsubellipsoideaCyc 1.0 (computationally predicted pathway/genome database)

Steps:
1. all-trans-β-carotene => 9-cis-β-carotene (EC 5.2.1.14; RXN-13641)
   enzyme: β-carotene isomerase, encoded by 33175, 61832, 15824; evidence: computational
2. 9-cis-β-carotene + oxygen => 9-cis-10'-apo-β-carotenal + β-ionone (EC 1.13.11.68; RXN-13642)
   no enzyme is linked to this step in the database
3. 9-cis-10'-apo-β-carotenal + 2 oxygen => carlactone + (2E,4E,6E)-7-hydroxy-4-methylhepta-2,4,6-trienal (EC 1.13.11.69; RXN-13643)
   enzyme: 9-cis-10'-apo-β-carotenal cleavage dioxygenase, encoded by 67504; evidence: computational
4. carlactone + oxygen + an oxidized electron carrier => carlactone carboxylate + a reduced two electron carrier + H+ (RXN-13644)
   no enzyme is linked to this step in the database
5. carlactone carboxylate + an oxidized electron carrier + H+ => (+)-5-deoxystrigol + a reduced two electron carrier (RXN-13645)
   no enzyme is linked to this step in the database

Genes (4): 33175, 61832, 15824, 67504

Identifier: PWY-7101
Pathway class: Plant Hormone Biosynthesis
Evidence: computational

Summary:
Supporting evidence for this pathway in Coccomyxa subellipsoidea C-169: Enzyme(s) that catalyzes one or more of the key reactions in this pathway were predicted in Coccomyxa subellipsoidea C-169. However, there is some evidence in the literature that this pathway is specialized to species that do not include Coccomyxa subellipsoidea C-169. 

Summary from MetaCyc:

General Background

Strigolactones are plant hormones that stimulate the branching and growth of symbiotic arbuscular mycorrhizal fungi, but inhibit plant shoot branching. They promote the probability of establishment of a symbiotic association between the plant and the fungi.

The first strigolactone ((+)-strigol) was described from Gossypium hirsutum (cotton) infected by the root parasitic weeds Striga (witchweed) (hence the name). It has been shown that the seeds of the parasites germinated only if they were exposed to stimulant molecules present in the root exudate of the host. Although the nature of strigol was not understood at the time, it was observed that it was active at hormonal levels [PMID 17780042].

Discovery of additional strigolactones from other plants followed, such as sorgolactone from Sorghum bicolor, alectrol from Vigna unguiculata and (+)-orobanchol from Trifolium pratense (red clover).

The real purpose of strigolactones, which was understood 40 years after the discovery of strigol, is to promote the formation of symbiotic associations known as arbuscular mycorrhiza, which consist of close interaction between the plants roots and Glomeromycota fungi [PMID 15944706, 16574693]. Arbuscular mycorrhiza, which are found in more than 80% of higher plant species, are one of the most ancient symbioses of land plants. The fungi acquire and deliver nutrients to the plants, which in return provide the fungi with carbohydrates produced by photosynthesis [PMID 15944687].

The lactones induce extensive hyphal branching in germinating spores of the fungi, which increases the chance of contact with the root and subsequently infecting it. The branching phenomenon has been known for more than 30 years before the identity of the chemical signal that promotes it has been traced to strigolactone.

Since strigolactones are very labile and active at concentrations as low as picomolar, they are active only in close proximity to potential host roots, ensuring successful interaction between the fungi and the roots.

About This Pathway

Although the involvement of several dioxygenases in the pathway has been found earlier, full understanding of the earlier steps of the pathway leading to strigolactones biosynthesis was obtained only in 2012 [PMID 22422982]. The first committed step is catalyzed by a β-carotene isomerase, which converts the all-trans version of β-carotene to 9-cis-β-carotene. A dioxygenase, encoded by the AT2G44990 gene, cleaves this molecule between the 10' and 9' positions, producing 9-cis-10'-apo-β-carotenal (and releasing β-ionone). The key enzyme of the pathway, encoded by the AT4G32810 gene, catalyzes a complex reaction that involves the incorporation of two oxygen molecules and complete rearrangement, resulting in carlactone, a precursor of strigolactones that already contains some of the important structural features [PMID 22422982]. 

While the later steps of the pathway are not known yet, it has been proposed that only two additional steps may be necessary to obtain the synthesis of (+)-5-deoxystrigol [PMID 22422982].
